EMBL GEMs Photobacterium ganghwense DSM 22954: Nucleotide Salvage Pathway
Organism: Photobacterium ganghwense DSM 22954
129 reactions and 83 genes.
The model file names no subsystems; reactions are grouped by the subsystem or pathway that their identifiers have in BiGG, VMH, KEGG or MetaCyc, so a group may be only a fragment of its pathway.

1. 2',3'-cyclic-nucleotide phosphodiesterase (UMP) (periplasm) (23PDE2pp), EC 3.1.4.16
   2',3'-Cyclic UMP + H2O → 3'-UMP + H+  (periplasm)
   Genes: WP_047887626.1

2. 3'-nucleotidase (UMP) (periplasm) (3NTD2pp), EC 3.1.3.6
   3'-UMP + H2O → Phosphate + Uridine  (periplasm)
   Genes: WP_047887626.1

3. 2',3'-cyclic-nucleotide phosphodiesterase (CMP) (periplasm) (23PDE4pp), EC 3.1.4.16
   2',3'-Cyclic CMP + H2O → 3'-cmp + H+  (periplasm)
   Genes: WP_047887626.1

4. 3'-nucleotidase (CMP) (periplasm) (3NTD4pp), EC 3.1.3.6
   3'-cmp + H2O → Cytidine + Phosphate  (periplasm)
   Genes: WP_047887626.1

5. 2',3'-cyclic-nucleotide phosphodiesterase (AMP) (periplasm) (23PDE7pp), EC 3.1.4.16
   2',3'-Cyclic AMP + H2O → 3'-AMP + H+  (periplasm)
   Genes: WP_047887626.1

6. 3'-nucleotidase (AMP) (periplasm) (3NTD7pp), EC 3.1.3.6
   3'-AMP + H2O → Adenosine + Phosphate  (periplasm)
   Genes: WP_047887626.1

7. 2',3'-cyclic-nucleotide phosphodiesterase (GMP) (periplasm) (23PDE9pp), EC 3.1.4.16
   2',3'-Cyclic GMP + H2O → 3'-GMP + H+  (periplasm)
   Genes: WP_047887626.1

8. 3'-nucleotidase (GMP) (periplasm) (3NTD9pp), EC 3.1.3.6
   3'-GMP + H2O → Guanosine + Phosphate  (periplasm)
   Genes: WP_047887626.1

9. Adenylate kinase (ADK1), EC 2.7.4.3
   AMP + ATP ⇌ 2 ADP  (cytosol)
   Genes: WP_047887788.1

10. Adentylate kinase (GTP) (ADK3), EC 2.7.4.4
   AMP + GTP ⇌ ADP + GDP  (cytosol)
   Genes: WP_047887788.1

11. Adenylate cyclase (ADNCYC), EC 4.6.1.1
   ATP → CAMP + Diphosphate  (cytosol)
   Genes: WP_047884529.1 or WP_047887054.1

12. 3',5'-cyclic-nucleotide phosphodiesterase (PDE1), EC 3.1.4.53
   CAMP + H2O → AMP + H+  (cytosol)
   Genes: WP_047883767.1 or WP_047886311.1 or WP_047887047.1

13. Ap4A synthetase (AP4AS), EC 2.7.7
   2 ATP + H+ → P1,P4-Bis(5'-adenosyl) tetraphosphate + Diphosphate  (cytosol)
   Genes: WP_047886465.1

14. Ap4A hydrolase (AP4AH), EC 3.6.1.41
   P1,P4-Bis(5'-adenosyl) tetraphosphate + H2O → 2 ADP + 2 H+  (cytosol)
   Genes: WP_047883681.1

15. ATP amine hydrolysis (spontaneous) (ATPHs), EC 3.5.4.18
   ATP + H+ + H2O → ITP + Ammonium  (cytosol)
   Genes: none (spontaneous)

16. Adentylate kinase (ITP) (ADK4)
   AMP + ITP ⇌ ADP + IDP  (cytosol)
   Genes: WP_047887788.1

17. Nucleoside-triphosphatase (ITP) (NTP10), EC 3.6.1.5
   H2O + ITP → H+ + IDP + Phosphate  (cytosol)
   Genes: WP_047885234.1 or WP_047886529.1

18. Nucleoside triphosphate pyrophosphorylase (itp) (NTPP9), EC 3.6.1.8
   H2O + ITP → H+ + IMP + Diphosphate  (cytosol)
   Genes: WP_047887450.1

19. 5'-nucleotidase (IMP) (NTD11), EC 3.1.3.5
   H2O + IMP → Inosine + Phosphate  (cytosol)
   Genes: WP_047886865.1 or WP_047887648.1

20. Inosine hydrolase (INSH), EC 3.2.2.8
   H2O + Inosine → Hypoxanthine + D-Ribose  (cytosol)
   Genes: WP_047884663.1

21. Hypoxanthine dehydrogenase (HXAND), EC 1.17.1.4
   H2O + Hypoxanthine + NAD+ → H+ + NADH + Xanthine  (cytosol)
   Genes: WP_047884536.1 and WP_047884537.1

22. Purine-nucleoside phosphorylase (Xanthosine) (PUNP7), EC 2.4.2.1
   Phosphate + Xanthosine ⇌ Alpha-D-Ribose 1-phosphate + Xanthine  (cytosol)
   Genes: WP_047886521.1

23. Purine-nucleoside phosphorylase (Adenosine) (PUNP1), EC 2.4.2.1
   Adenosine + Phosphate ⇌ Adenine + Alpha-D-Ribose 1-phosphate  (cytosol)
   Genes: WP_047886521.1

24. Adenine deaminase (ADD), EC 3.5.4.2
   Adenine + H+ + H2O → Hypoxanthine + Ammonium  (cytosol)
   Genes: WP_047883474.1 or WP_047884694.1

25. Hypoxanthine phosphoribosyltransferase (Hypoxanthine) (HXPRT), EC 2.4.2.8
   Hypoxanthine + 5-Phospho-alpha-D-ribose 1-diphosphate → IMP + Diphosphate  (cytosol)
   Genes: WP_047883903.1 or WP_047886924.1

26. Purine-nucleoside phosphorylase (Inosine) (PUNP5), EC 2.4.2.15
   Inosine + Phosphate ⇌ Hypoxanthine + Alpha-D-Ribose 1-phosphate  (cytosol)
   Genes: WP_047886521.1

27. Purine-nucleoside phosphorylase (Deoxyinosine) (PUNP6), EC 2.4.2.4
   Deoxyinosine + Phosphate ⇌ 2-Deoxy-D-ribose 1-phosphate + Hypoxanthine  (cytosol)
   Genes: WP_047886521.1

28. Deoxyuridine phosphorylase (DURIPP), EC 2.4.2.4
   Deoxyuridine + Phosphate ⇌ 2-Deoxy-D-ribose 1-phosphate + Uracil  (cytosol)
   Genes: WP_047886520.1 or WP_047886521.1

29. Purine-nucleoside phosphorylase (Deoxyadenosine) (PUNP2), EC 2.4.2.1
   Deoxyadenosine + Phosphate ⇌ 2-Deoxy-D-ribose 1-phosphate + Adenine  (cytosol)
   Genes: WP_047886521.1

30. Purine-nucleoside phosphorylase (Deoxyguanosine) (PUNP4), EC 2.4.2.4
   Deoxyguanosine + Phosphate ⇌ 2-Deoxy-D-ribose 1-phosphate + Guanine  (cytosol)
   Genes: WP_047886521.1

31. Thymidine phosphorylase (TMDPP), EC 2.4.2.4
   Phosphate + Thymidine ⇌ 2-Deoxy-D-ribose 1-phosphate + Thymine  (cytosol)
   Genes: WP_047886520.1

32. Guanine deaminase (GUAD), EC 3.5.4.3
   Guanine + H+ + H2O → Ammonium + Xanthine  (cytosol)
   Genes: WP_047884539.1 or WP_047886127.1

33. Xanthine dehydrogenase (XAND), EC 1.17.1.4
   H2O + NAD+ + Xanthine → H+ + NADH + Urate  (cytosol)
   Genes: WP_047884536.1 and WP_047884537.1

34. Xanthine phosphoribosyltransferase (XPPT), EC 2.4.2.8
   5-Phospho-alpha-D-ribose 1-diphosphate + Xanthine → Diphosphate + Xanthosine 5'-phosphate  (cytosol)
   Genes: WP_047883903.1

35. 5'-nucleotidase (XMP) (NTD10), EC 3.1.3.5
   H2O + Xanthosine 5'-phosphate → Phosphate + Xanthosine  (cytosol)
   Genes: WP_047886865.1 or WP_047887648.1 or WP_053061826.1

36. Xanthosine hydrolase (XTSNH), EC 3.2.2.1
   H2O + Xanthosine → D-Ribose + Xanthine  (cytosol)
   Genes: WP_047884663.1

37. Guanine phosphoribosyltransferase (GUAPRT), EC 2.4.2.8
   Guanine + 5-Phospho-alpha-D-ribose 1-diphosphate → GMP + Diphosphate  (cytosol)
   Genes: WP_047883903.1 or WP_047886924.1

38. Guanylate kinase (GMP:ATP) (GK1), EC 2.7.4.8
   ATP + GMP ⇌ ADP + GDP  (cytosol)
   Genes: WP_047887236.1

39. 5'-nucleotidase (GMP) (NTD9), EC 3.1.3.5
   GMP + H2O → Guanosine + Phosphate  (cytosol)
   Genes: WP_047886865.1 or WP_047887648.1 or WP_053061826.1

40. Guanosine kinase (GSNK), EC 2.7.1.73
   ATP + Guanosine → ADP + GMP + H+  (cytosol)
   Genes: WP_047887786.1

41. Purine-nucleoside phosphorylase (Guanosine) (PUNP3), EC 2.4.2.15
   Guanosine + Phosphate ⇌ Guanine + Alpha-D-Ribose 1-phosphate  (cytosol)
   Genes: WP_047886521.1

42. Pyrimidine-nucleoside phosphorylase (uracil) (PYNP2r), EC 2.4.2.3
   Phosphate + Uridine ⇌ Alpha-D-Ribose 1-phosphate + Uracil  (cytosol)
   Genes: WP_047883422.1

43. Uracil phosphoribosyltransferase (UPPRT), EC 2.4.2.9
   5-Phospho-alpha-D-ribose 1-diphosphate + Uracil → Diphosphate + UMP  (cytosol)
   Genes: WP_047886802.1

44. 5'-nucleotidase (UMP) (NTD2), EC 3.1.3.5
   H2O + UMP → Phosphate + Uridine  (cytosol)
   Genes: WP_047886865.1 or WP_047887648.1 or WP_053061826.1 or WP_084712462.1

45. Uridine kinase (GTP:Uridine) (URIK2), EC 2.7.1.48
   GTP + Uridine → GDP + H+ + UMP  (cytosol)
   Genes: WP_047883376.1

46. UMP kinase (UMPK), EC 2.7.4.4
   ATP + UMP ⇌ ADP + UDP  (cytosol)
   Genes: WP_047883179.1 or WP_047883347.1

47. Adenine phosphoribosyltransferase (ADPT), EC 2.4.2.8
   Adenine + 5-Phospho-alpha-D-ribose 1-diphosphate → AMP + Diphosphate  (cytosol)
   Genes: WP_047887795.1

48. Insosine kinase (INSK), EC 2.7.1.73
   ATP + Inosine → ADP + H+ + IMP  (cytosol)
   Genes: WP_047887786.1

49. Cytosine deaminase (CSND), EC 3.5.4.1
   Cytosine + H+ + H2O → Ammonium + Uracil  (cytosol)
   Genes: WP_047886128.1 or WP_047886352.1

50. Cytidylate kinase (CMP) (CYTK1), EC 2.7.4.25
   ATP + CMP ⇌ ADP + CDP  (cytosol)
   Genes: WP_047883347.1

51. Nucleoside-diphosphate kinase (ATP:CDP) (NDPK3), EC 2.7.4.6
   ATP + CDP ⇌ ADP + CTP  (cytosol)
   Genes: WP_047886603.1 or WP_047887788.1

52. Nucleoside-triphosphatase (CTP) (NTP5), EC 3.6.1.5
   CTP + H2O → CDP + H+ + Phosphate  (cytosol)
   Genes: WP_047885234.1

53. Ribonucleoside-diphosphate reductase (CDP) (RNDR3), EC 1.17.4.1
   CDP + Reduced thioredoxin → DCDP + H2O + Oxidized thioredoxin  (cytosol)
   Genes: WP_047885344.1 or WP_047886222.1 or WP_047887301.1 or (WP_047883341.1 and WP_047883609.1) or (WP_047883341.1 and WP_047883609.1 and WP_047886222.1) or (WP_047883341.1 and WP_047883609.1 and WP_047887301.1)

54. Cytidylate kinase (dCMP) (CYTK2), EC 2.7.4.25
   ATP + DCMP ⇌ ADP + DCDP  (cytosol)
   Genes: WP_047883347.1

55. Nucleoside-diphosphate kinase (ATP:dCDP) (NDPK7), EC 2.7.4.6
   ATP + DCDP ⇌ ADP + DCTP  (cytosol)
   Genes: WP_047886603.1 or WP_047887788.1

56. DCTP deaminase (DCTPD), EC 3.5.4.13
   DCTP + H+ + H2O → DUTP + Ammonium  (cytosol)
   Genes: WP_047886048.1

57. Nucleoside-diphosphate kinase (ATP:dUDP) (NDPK6), EC 2.7.4.6
   ATP + DUDP ⇌ ADP + DUTP  (cytosol)
   Genes: WP_047886603.1 or WP_047887788.1

58. Nucleoside triphosphate pyrophosphorylase (dctp) (NTPP3), EC 3.6.1.65
   DCTP + H2O → DCMP + H+ + Diphosphate  (cytosol)
   Genes: WP_047884001.1 or WP_047886059.1 or WP_047886908.1

59. 5'-nucleotidase (dCMP) (NTD3), EC 3.1.3.89
   DCMP + H2O → Deoxycytidine + Phosphate  (cytosol)
   Genes: WP_047886865.1 or WP_047887566.1 or WP_047887648.1 or WP_053061826.1

60. Deoxycytidine deaminase (DCYTD), EC 3.5.4.5
   Deoxycytidine + H+ + H2O → Deoxyuridine + Ammonium  (cytosol)
   Genes: WP_047886674.1

61. Deoxyuridine kinase (ATP:Deoxyuridine) (DURIK1), EC 2.7.1.21
   ATP + Deoxyuridine → ADP + DUMP + H+  (cytosol)
   Genes: WP_047883249.1

62. 5'-nucleotidase (dUMP) (NTD1), EC 3.1.3.89
   DUMP + H2O → Deoxyuridine + Phosphate  (cytosol)
   Genes: WP_047886865.1 or WP_047887566.1 or WP_047887648.1 or WP_053061826.1 or WP_084712462.1

63. Thymidylate synthase (TMDS), EC 2.1.1.45
   DUMP + 5,10-Methylenetetrahydrofolate → 7,8-Dihydrofolate + DTMP  (cytosol)
   Genes: WP_047884384.1 or WP_047886114.1 or WP_047886476.1

64. DTMP kinase (DTMPK), EC 2.7.4.9
   ATP + DTMP ⇌ ADP + DTDP  (cytosol)
   Genes: WP_047883404.1

65. Nucleoside-diphosphate kinase (ATP:dTDP) (NDPK4), EC 2.7.4.6
   ATP + DTDP ⇌ ADP + DTTP  (cytosol)
   Genes: WP_047886603.1 or WP_047887788.1

66. Nucleoside triphosphate pyrophosphorylase (dttp) (NTPP7), EC 3.6.1.19
   DTTP + H2O → DTMP + H+ + Diphosphate  (cytosol)
   Genes: WP_047886908.1

67. 5'-nucleotidase (dTMP) (NTD5), EC 3.1.3.89
   DTMP + H2O → Phosphate + Thymidine  (cytosol)
   Genes: WP_047886865.1 or WP_047887566.1 or WP_047887648.1 or WP_053061826.1 or WP_084712462.1

68. Thymidine kinase (ATP:thymidine) (TMDK1), EC 2.7.1.21
   ATP + Thymidine → ADP + DTMP + H+  (cytosol)
   Genes: WP_047883249.1

69. Uridylate kinase (dUMP) (URIDK2r), EC 2.7.4.9
   ATP + DUMP ⇌ ADP + DUDP  (cytosol)
   Genes: WP_047883179.1

70. Nucleoside triphosphate pyrophosphorylase (ctp) (NTPP4), EC 3.6.1.8
   CTP + H2O → CMP + H+ + Diphosphate  (cytosol)
   Genes: WP_047884001.1 or WP_047886059.1 or WP_047886908.1

71. Ribonucleoside triphosphate reductase  CTP (RNTR3), EC 1.17.4.2
   CTP + Reduced thioredoxin → DCTP + H2O + Oxidized thioredoxin  (cytosol)
   Genes: WP_047886368.1

72. Ribonucleoside-triphosphate reductase (CTP) (flavodoxin) (RNTR3c)
   CTP + Flavodoxin (reduced) - obsolete → DCTP + H2O + Flavodoxin (oxidized) - obsolete  (cytosol)
   Genes: (WP_047886368.1 and WP_047886462.1) or (WP_047886368.1 and WP_047887775.1) or (WP_047886018.1 and WP_047886368.1 and WP_047886462.1 and WP_047887191.1) or (WP_047886018.1 and WP_047886368.1 and WP_047887191.1 and WP_047887775.1)

73. Ribonucleoside-triphosphate reductase (CTP) (flavodoxin) (RNTR3c2)
   CTP + 2 Flavodoxin reduced + 2 H+ → DCTP + 2 Flavodoxin semi oxidized + H2O  (cytosol)
   Genes: (WP_047886368.1 and WP_047886462.1) or (WP_047886368.1 and WP_047887775.1) or (WP_047886018.1 and WP_047886368.1 and WP_047886462.1 and WP_047887191.1) or (WP_047886018.1 and WP_047886368.1 and WP_047887191.1 and WP_047887775.1)

74. Diguanylate cyclase (DGUNC)
   2 GTP → 2 Diphosphate + Cyclic diguanosine monophosphate  (cytosol)
   Genes: WP_047883295.1 or WP_047883520.1 or WP_047883589.1 or WP_047884020.1 or WP_047885263.1 or WP_047885315.1 or WP_047885669.1 or WP_047885961.1 or WP_047886443.1 or WP_047886953.1 or WP_053061864.1 or WP_084712439.1 or WP_084712570.1 or WP_084712659.1 or WP_084712701.1

75. GTP diphosphohydrolase (GTPH1), EC 3.6.1.5
   GTP + 2 H2O → GMP + 2 H+ + 2 Phosphate  (cytosol)
   Genes: WP_047884258.1

76. GTP amine hydrolysis (spontaneous) (GTPHs)
   GTP + H+ + H2O → Ammonium + XTP  (cytosol)
   Genes: none (spontaneous)

77. Nucleoside triphosphate pyrophosphorylase (xtp) (NTPP11), EC 3.6.1.66
   H2O + XTP → H+ + Diphosphate + Xanthosine 5'-phosphate  (cytosol)
   Genes: WP_047887450.1

78. Linear diguanylate phosphodiesterase (LDGUNPD)
   H2O + 5-Phosphoguanylyl(3->5)guanosine → 2 GMP + H+  (cytosol)

79. Nucleoside-diphosphate kinase (ATP:GDP) (NDPK1), EC 2.7.4.6
   ATP + GDP ⇌ ADP + GTP  (cytosol)
   Genes: WP_047886603.1 or WP_047887788.1

80. Nucleoside-diphosphate kinase (ATP:UDP) (NDPK2), EC 2.7.4.6
   ATP + UDP ⇌ ADP + UTP  (cytosol)
   Genes: WP_047886603.1 or WP_047887788.1

81. Nucleoside triphosphate pyrophosphorylase (utp) (NTPP8), EC 3.6.1.8
   H2O + UTP → H+ + Diphosphate + UMP  (cytosol)
   Genes: WP_047886908.1

82. Ribonucleoside triphosphate reductase  UTP (RNTR4), EC 1.17.4.2
   Reduced thioredoxin + UTP → DUTP + H2O + Oxidized thioredoxin  (cytosol)
   Genes: WP_047886368.1

83. Ribonucleoside-triphosphate reductase (UTP) (flavodoxin) (RNTR4c)
   UTP + Flavodoxin (reduced) - obsolete → DUTP + H2O + Flavodoxin (oxidized) - obsolete  (cytosol)
   Genes: (WP_047886368.1 and WP_047886462.1) or (WP_047886368.1 and WP_047887775.1) or (WP_047886018.1 and WP_047886368.1 and WP_047886462.1 and WP_047887191.1) or (WP_047886018.1 and WP_047886368.1 and WP_047887191.1 and WP_047887775.1)

84. Ribonucleoside-triphosphate reductase (UTP) (flavodoxin) (RNTR4c2)
   2 Flavodoxin reduced + 2 H+ + UTP → DUTP + 2 Flavodoxin semi oxidized + H2O  (cytosol)
   Genes: (WP_047886368.1 and WP_047886462.1) or (WP_047886368.1 and WP_047887775.1) or (WP_047886018.1 and WP_047886368.1 and WP_047886462.1 and WP_047887191.1) or (WP_047886018.1 and WP_047886368.1 and WP_047887191.1 and WP_047887775.1)

85. Nicotinate-nucleotide adenylyltransferase (NNATr), EC 2.7.7.18
   ATP + H+ + Nicotinate D-ribonucleotide ⇌ Deamino-NAD+ + Diphosphate  (cytosol)

86. 5'-nucleotidase (XMP) (NTD10pp), EC 3.1.3.5
   H2O + Xanthosine 5'-phosphate → Phosphate + Xanthosine  (periplasm)
   Genes: WP_047887648.1

87. 5'-nucleotidase (IMP) (NTD11pp), EC 3.1.3.5
   H2O + IMP → Inosine + Phosphate  (periplasm)
   Genes: WP_047887648.1

88. 5'-nucleotidase (dIMP) (periplasm) (NTD12pp)
   DIMP + H2O → Deoxyinosine + Phosphate  (periplasm)
   Genes: WP_047887648.1

89. 5'-nucleotidase (dUMP) (NTD1pp), EC 3.1.3.89
   DUMP + H2O → Deoxyuridine + Phosphate  (periplasm)
   Genes: WP_047887648.1

90. 5'-nucleotidase (UMP) (NTD2pp), EC 3.1.3.5
   H2O + UMP → Phosphate + Uridine  (periplasm)
   Genes: WP_047887648.1

91. 5'-nucleotidase (dCMP) (NTD3pp), EC 3.1.3.89
   DCMP + H2O → Deoxycytidine + Phosphate  (periplasm)
   Genes: WP_047887648.1

92. 5'-nucleotidase (CMP) (NTD4), EC 3.1.3.91
   CMP + H2O → Cytidine + Phosphate  (cytosol)
   Genes: WP_047886865.1 or WP_047887648.1 or WP_053061826.1

93. Cytidine deaminase (CYTD), EC 3.5.4.5
   Cytidine + H+ + H2O → Ammonium + Uridine  (cytosol)
   Genes: WP_047886674.1

94. Cytidine kinase (GTP) (CYTDK2), EC 2.7.1.48
   Cytidine + GTP → CMP + GDP + H+  (cytosol)
   Genes: WP_047883376.1

95. 5'-nucleotidase (CMP) (NTD4pp), EC 3.1.3.91
   CMP + H2O → Cytidine + Phosphate  (periplasm)
   Genes: WP_047887648.1

96. 5'-nucleotidase (dTMP) (NTD5pp), EC 3.1.3.89
   DTMP + H2O → Phosphate + Thymidine  (periplasm)
   Genes: WP_047887648.1

97. 5'-nucleotidase (dAMP) (NTD6pp), EC 3.1.3.89
   DAMP + H2O → Deoxyadenosine + Phosphate  (periplasm)
   Genes: WP_047887648.1

98. 5'-nucleotidase (AMP) (NTD7), EC 3.1.3.5
   AMP + H2O → Adenosine + Phosphate  (cytosol)
   Genes: WP_047886865.1 or WP_047887648.1 or WP_053061826.1

99. Adenosine deaminase (ADA), EC 3.5.4.4
   Adenosine + H+ + H2O → Inosine + Ammonium  (cytosol)
   Genes: WP_047884577.1 or WP_047887081.1

100. Adenosine kinase (ADNK1), EC 2.7.1.74
   Adenosine + ATP → ADP + AMP + H+  (cytosol)
   Genes: WP_047887788.1

101. 5'-nucleotidase (AMP) (NTD7pp), EC 3.1.3.5
   AMP + H2O → Adenosine + Phosphate  (periplasm)
   Genes: WP_047887648.1

102. 5'-nucleotidase (dGMP) (NTD8pp), EC 3.1.3.89
   DGMP + H2O → Deoxyguanosine + Phosphate  (periplasm)
   Genes: WP_047887648.1

103. 5'-nucleotidase (GMP) (NTD9pp), EC 3.1.3.5
   GMP + H2O → Guanosine + Phosphate  (periplasm)
   Genes: WP_047887648.1

104. Nucleoside-triphosphatase (GTP) (NTP3), EC 3.6.5.6
   GTP + H2O → GDP + H+ + Phosphate  (cytosol)
   Genes: WP_047885234.1

105. Nucleoside triphosphate pyrophosphorylase (gtp) (NTPP2), EC 3.6.1.8
   GTP + H2O → GMP + H+ + Diphosphate  (cytosol)
   Genes: WP_047885540.1 or WP_047886908.1 or WP_047886947.1

106. Nucleoside triphosphate pyrophosphorylase (atp) (NTPP6), EC 3.6.1.8
   ATP + H2O → AMP + H+ + Diphosphate  (cytosol)
   Genes: WP_047886908.1

107. Nucleoside triphosphate tripolyhydrolase (NTPTP2)
   GTP + H2O → Guanosine + Inorganic triphosphate  (cytosol)
   Genes: WP_047887565.1

108. Ribonucleoside-diphosphate reductase (ADP) (RNDR1), EC 1.17.4.1
   ADP + Reduced thioredoxin → DADP + H2O + Oxidized thioredoxin  (cytosol)
   Genes: WP_047885344.1 or WP_047886222.1 or WP_047887301.1 or (WP_047883341.1 and WP_047883609.1) or (WP_047883341.1 and WP_047883609.1 and WP_047886222.1) or (WP_047883341.1 and WP_047883609.1 and WP_047887301.1)

109. Deoxyadenylate kinase (DADK), EC 2.7.4.3
   ATP + DAMP ⇌ ADP + DADP  (cytosol)
   Genes: WP_047883718.1 or WP_047887788.1

110. Nucleoside-diphosphate kinase (ATP:dADP) (NDPK8), EC 2.7.4.6
   ATP + DADP ⇌ ADP + DATP  (cytosol)
   Genes: WP_047886603.1 or WP_047887788.1

111. DATP amine hydrolysis (spontaneous) (DATPHs)
   DATP + H+ + H2O → DITP + Ammonium  (cytosol)
   Genes: none (spontaneous)

112. Nucleoside triphosphate pyrophosphorylase (ditp) (NTPP10), EC 3.6.1.66
   DITP + H2O → DIMP + H+ + Diphosphate  (cytosol)
   Genes: WP_047887450.1

113. 5'-nucleotidase (dIMP) (NTD12)
   DIMP + H2O → Deoxyinosine + Phosphate  (cytosol)
   Genes: WP_047886865.1 or WP_047887566.1

114. Nucleoside triphosphate pyrophosphorylase (datp) (NTPP5), EC 3.6.1.19
   DATP + H2O → DAMP + H+ + Diphosphate  (cytosol)
   Genes: WP_047884248.1 or WP_047885197.1 or WP_047886908.1

115. 5'-nucleotidase (dAMP) (NTD6), EC 3.1.3.89
   DAMP + H2O → Deoxyadenosine + Phosphate  (cytosol)
   Genes: WP_047886865.1 or WP_047887566.1 or WP_047887648.1 or WP_053061826.1

116. Deoxyadenosine deaminase (DADA), EC 3.5.4.4
   Deoxyadenosine + H+ + H2O → Deoxyinosine + Ammonium  (cytosol)
   Genes: WP_047884577.1 or WP_047887081.1

117. Ribonucleoside-diphosphate reductase (GDP) (RNDR2), EC 1.17.4.1
   GDP + Reduced thioredoxin → DGDP + H2O + Oxidized thioredoxin  (cytosol)
   Genes: WP_047885344.1 or WP_047886222.1 or WP_047887301.1 or (WP_047883341.1 and WP_047883609.1) or (WP_047883341.1 and WP_047883609.1 and WP_047886222.1) or (WP_047883341.1 and WP_047883609.1 and WP_047887301.1)

118. Deoxyguanylate kinase (dGMP:ATP) (DGK1), EC 2.7.4.8
   ATP + DGMP ⇌ ADP + DGDP  (cytosol)
   Genes: WP_047887236.1

119. Nucleoside-diphosphate kinase (ATP:dGDP) (NDPK5), EC 2.7.4.6
   ATP + DGDP ⇌ ADP + DGTP  (cytosol)
   Genes: WP_047886603.1 or WP_047887788.1

120. Nucleoside triphosphate pyrophosphorylase (dgtp) (NTPP1), EC 3.6.1.19
   DGTP + H2O → DGMP + H+ + Diphosphate  (cytosol)
   Genes: WP_047885540.1 or WP_047886908.1 or WP_047886947.1

121. 5'-nucleotidase (dGMP) (NTD8), EC 3.1.3.89
   DGMP + H2O → Deoxyguanosine + Phosphate  (cytosol)
   Genes: WP_047886865.1 or WP_047887566.1 or WP_047887648.1 or WP_053061826.1

122. Nucleoside triphosphate tripolyhydrolase (NTPTP1), EC 3.1.5.1
   DGTP + H2O → Deoxyguanosine + Inorganic triphosphate  (cytosol)
   Genes: WP_047887565.1

123. Ribonucleoside-diphosphate reductase (UDP) (RNDR4), EC 1.17.4.1
   Reduced thioredoxin + UDP → DUDP + H2O + Oxidized thioredoxin  (cytosol)
   Genes: WP_047885344.1 or WP_047886222.1 or WP_047887301.1 or (WP_047883341.1 and WP_047883609.1) or (WP_047883341.1 and WP_047883609.1 and WP_047886222.1) or (WP_047883341.1 and WP_047883609.1 and WP_047887301.1)

124. Ribonucleoside triphosphate reductase  ATP (RNTR1), EC 1.17.4.2
   ATP + Reduced thioredoxin → DATP + H2O + Oxidized thioredoxin  (cytosol)
   Genes: WP_047886368.1

125. Ribonucleoside-triphosphate reductase (ATP) (flavodoxin) (RNTR1c)
   ATP + Flavodoxin (reduced) - obsolete → DATP + H2O + Flavodoxin (oxidized) - obsolete  (cytosol)
   Genes: (WP_047886368.1 and WP_047886462.1) or (WP_047886368.1 and WP_047887775.1) or (WP_047886018.1 and WP_047886368.1 and WP_047886462.1 and WP_047887191.1) or (WP_047886018.1 and WP_047886368.1 and WP_047887191.1 and WP_047887775.1)

126. Ribonucleoside-triphosphate reductase (ATP) (flavodoxin) (RNTR1c2)
   ATP + 2 Flavodoxin reduced + 2 H+ → DATP + 2 Flavodoxin semi oxidized + H2O  (cytosol)
   Genes: (WP_047886368.1 and WP_047886462.1) or (WP_047886368.1 and WP_047887775.1) or (WP_047886018.1 and WP_047886368.1 and WP_047886462.1 and WP_047887191.1) or (WP_047886018.1 and WP_047886368.1 and WP_047887191.1 and WP_047887775.1)

127. Ribonucleoside triphosphate reductase  GTP (RNTR2), EC 1.17.4.2
   GTP + Reduced thioredoxin → DGTP + H2O + Oxidized thioredoxin  (cytosol)
   Genes: WP_047886368.1

128. Ribonucleoside-triphosphate reductase (GTP) (flavodoxin) (RNTR2c)
   GTP + Flavodoxin (reduced) - obsolete → DGTP + H2O + Flavodoxin (oxidized) - obsolete  (cytosol)
   Genes: (WP_047886368.1 and WP_047886462.1) or (WP_047886368.1 and WP_047887775.1) or (WP_047886018.1 and WP_047886368.1 and WP_047886462.1 and WP_047887191.1) or (WP_047886018.1 and WP_047886368.1 and WP_047887191.1 and WP_047887775.1)

129. Ribonucleoside-triphosphate reductase (GTP) (flavodoxin) (RNTR2c2)
   2 Flavodoxin reduced + GTP + 2 H+ → DGTP + 2 Flavodoxin semi oxidized + H2O  (cytosol)
   Genes: (WP_047886368.1 and WP_047886462.1) or (WP_047886368.1 and WP_047887775.1) or (WP_047886018.1 and WP_047886368.1 and WP_047886462.1 and WP_047887191.1) or (WP_047886018.1 and WP_047886368.1 and WP_047887191.1 and WP_047887775.1)